# Toluene degradation - Acinetobacter zhairuonensis
KEGG pathway azu00623
Organism: Acinetobacter zhairuonensis (Prokaryotes > Bacteria > other Gammaproteobacteria > Acinetobacter)
Derived from the reference map by orthology, which does not show that the pathway is active here.
Only part of this genome's gene assignments is listed here.
Class: Metabolism > Xenobiotics biodegradation and metabolism

Reactions:
* 4-Methylcatechol => 3-Methyl-cis,cis-hexadienedioate. 4-Methylcatechol + Oxygen <=> 3-Methyl-cis,cis-hexadienedioate (R05299, EC 1.13.11.1). Catalysed by catechol 1,2-dioxygenase: catA (ACJQW4_12105), catA (ACJQW4_14970), catA (ACJQW4_16690).
* 3-Chloro-2-methyldienelactone => 3-Chloro-2-methylmaleylacetate. 3-Chloro-2-methyldienelactone + H2O <=> 3-Chloro-2-methylmaleylacetate (R09220, EC 3.1.1.45). Catalysed by carboxymethylenebutenolidase: ACJQW4_12055.
* 2-Chloro-5-methyl-cis-dienelactone => 2-Chloro-5-methylmaleylacetate. 2-Chloro-5-methyl-cis-dienelactone + H2O <=> 2-Chloro-5-methylmaleylacetate (R09222, EC 3.1.1.45). Catalysed by carboxymethylenebutenolidase: ACJQW4_12055.
